Organism: Vitis vinifera
Source: PlantRegMap
Method: promoter scan with the factor's binding motif, no further support

Genes with the motif in their promoter (138):
GSVIVG01000074001, GSVIVG01000181001, GSVIVG01000244001, GSVIVG01000327001, GSVIVG01000579001, GSVIVG01000689001, GSVIVG01001076001, GSVIVG01001200001, GSVIVG01001433001, GSVIVG01001434001, GSVIVG01003078001, GSVIVG01003198001, GSVIVG01003485001, GSVIVG01003703001, GSVIVG01005164001, GSVIVG01005412001, GSVIVG01006944001, GSVIVG01007224001, GSVIVG01007283001, GSVIVG01007954001, GSVIVG01008141001, GSVIVG01008151001, GSVIVG01008255001, GSVIVG01008578001, GSVIVG01008854001,
GSVIVG01009015001, GSVIVG01009018001, GSVIVG01009232001, GSVIVG01009240001, GSVIVG01009478001, GSVIVG01009510001, GSVIVG01009523001, GSVIVG01009717001, GSVIVG01010361001, GSVIVG01011183001, GSVIVG01011450001, GSVIVG01011729001, GSVIVG01011748001, GSVIVG01011760001, GSVIVG01011955001, GSVIVG01012543001, GSVIVG01012691001, GSVIVG01013167001, GSVIVG01013247001, GSVIVG01013354001, GSVIVG01013389001, GSVIVG01013856001, GSVIVG01014277001, GSVIVG01014646001, GSVIVG01014993001,
GSVIVG01015293001, GSVIVG01015542001, GSVIVG01015797001, GSVIVG01015905001, GSVIVG01016466001, GSVIVG01016523001, GSVIVG01016661001, GSVIVG01017342001, GSVIVG01017426001, GSVIVG01018219001, GSVIVG01018270001, GSVIVG01018288001, GSVIVG01018480001, GSVIVG01018665001, GSVIVG01019190001, GSVIVG01019369001, GSVIVG01019674001, GSVIVG01020530001, GSVIVG01020727001, GSVIVG01021231001, GSVIVG01021742001, GSVIVG01021889001, GSVIVG01021985001, GSVIVG01022389001, GSVIVG01023076001,
GSVIVG01023170001, GSVIVG01023858001, GSVIVG01024034001, GSVIVG01024786001, GSVIVG01024954001, GSVIVG01025308001, GSVIVG01025437001, GSVIVG01025508001, GSVIVG01025968001, GSVIVG01026310001, GSVIVG01026477001, GSVIVG01026859001, GSVIVG01026894001, GSVIVG01027617001, GSVIVG01027638001, GSVIVG01027969001, GSVIVG01028050001, GSVIVG01028739001, GSVIVG01028819001, GSVIVG01029103001, GSVIVG01029211001, GSVIVG01030010001, GSVIVG01030250001, GSVIVG01030274001, GSVIVG01030537001,
GSVIVG01030741001, GSVIVG01031035001, GSVIVG01031278001, GSVIVG01031282001, GSVIVG01031323001, GSVIVG01031382001, GSVIVG01031394001, GSVIVG01031920001, GSVIVG01032361001, GSVIVG01032395001, GSVIVG01032581001, GSVIVG01032714001, GSVIVG01032819001, GSVIVG01032941001, GSVIVG01033003001, GSVIVG01033011001, GSVIVG01033167001, GSVIVG01033242001, GSVIVG01033633001, GSVIVG01034114001, GSVIVG01034146001, GSVIVG01034494001, GSVIVG01034787001, GSVIVG01035300001, GSVIVG01035437001,
GSVIVG01035446001, GSVIVG01035578001, GSVIVG01035670001, GSVIVG01035753001, GSVIVG01036248001, GSVIVG01036523001, GSVIVG01036703001, GSVIVG01037017001, GSVIVG01037380001, GSVIVG01038041001, GSVIVG01038342001, GSVIVG01038651001, GSVIVG01038652001

Regulon: GSVIVG01025100001 targets
